Clusters of the STRING functional association network
Organism: Vibrio vulnificus

Mixed, incl. Pfam phage integrase family, and Inovirus Gp2: AIL69368.1, AIL69574.1, AIL69593.1, AIL69599.1, AIL69837.1, AIL69838.1, AIL69839.1, AIL69840.1, AIL69854.1, AIL71036.1, AIL71045.1, AIL71046.1, AIL71047.1, AIL71048.1, AIL72069.1, AIL72070.1, AIL72071.1, AIL72072.1
Mixed, incl. Viral process, and DNA-binding transcriptional activator AlpA: AIL69368.1, AIL69574.1, AIL69593.1, AIL69599.1, AIL69837.1, AIL69838.1, AIL69839.1, AIL69840.1, AIL69854.1, AIL71036.1, AIL71047.1, AIL71048.1
Viral process, and DNA-binding transcriptional activator AlpA: AIL69574.1, AIL69599.1, AIL69840.1, AIL71047.1, AIL71048.1
Mixed, incl. Arm DNA-binding domain, and Protein of unknown function (DUF2787): AIL69749.1, AIL69750.1, AIL69751.1, AIL69752.1, AIL69753.1, AIL69754.1
Mixed, incl. UmuC domain, and Peptidase S49: dnaE2, AIL70301.1, AIL70302.1, AIL70303.1, AIL70304.1, AIL72409.1
Protein of unknown function (DUF2787), and AAA domain, putative AbiEii toxin, Type IV TA system: AIL69585.1, recF-2, radC-2, AIL69588.1, AIL69589.1
Mixed, incl. Type IV secretion-system coupling protein DNA-binding domain, and AAA domain: AIL69354.1, AIL69355.1, traD, traI, AIL69358.1, AIL69359.1, AIL69360.1, AIL71171.1, AIL71173.1, mgtE-2
Mixed, incl. Type IV secretion-system coupling protein DNA-binding domain, and AAA domain: AIL69354.1, AIL69355.1, traD, traI, AIL69358.1
Mixed, incl. DNA modification, and Transposase activity: AIL69249.1, AIL69250.1, AIL69251.1, AIL69252.1, AIL69253.1, AIL69348.1, AIL69349.1, AIL69350.1, AIL69351.1, AIL69352.1, AIL69353.1, AIL69572.1, AIL69573.1, AIL69843.1, AIL69844.1, AIL69845.1, AIL69846.1, AIL69847.1, AIL69848.1, AIL69849.1, AIL69850.1, AIL69851.1, AIL69852.1, AIL69853.1, AIL70714.1, AIL70715.1, AIL70716.1, AIL70717.1, AIL70718.1, AIL70719.1, AIL72061.1, AIL72062.1, AIL72063.1, AIL72064.1, AIL72065.1, AIL72066.1, AIL72067.1, AIL72068.1, AIL72565.1, AIL72566.1, AIL72567.1, AIL72568.1, AIL72569.1
Mixed, incl. DNA modification, and Protein of unknown function DUF2787: AIL69249.1, AIL69250.1, AIL69251.1, AIL69252.1, AIL69253.1, AIL69348.1, AIL69349.1, AIL69350.1, AIL69351.1, AIL69352.1, AIL69353.1, AIL69572.1, AIL69573.1, AIL69843.1, AIL69844.1, AIL69845.1, AIL69846.1, AIL69847.1, AIL69848.1, AIL69849.1, AIL69850.1, AIL69851.1, AIL69852.1, AIL69853.1, AIL72061.1, AIL72062.1, AIL72063.1, AIL72064.1, AIL72065.1, AIL72066.1, AIL72067.1, AIL72068.1, AIL72565.1, AIL72566.1, AIL72567.1, AIL72568.1, AIL72569.1
Mixed, incl. DNA modification, and Single-stranded RNA binding: AIL69249.1, AIL69250.1, AIL69251.1, AIL69252.1, AIL69253.1, AIL69348.1, AIL69349.1, AIL69350.1, AIL69351.1, AIL69352.1, AIL69353.1, AIL72061.1, AIL72062.1, AIL72063.1, AIL72064.1, AIL72065.1, AIL72066.1, AIL72067.1, AIL72068.1, AIL72565.1, AIL72566.1, AIL72567.1, AIL72568.1, AIL72569.1
Mixed, incl. DNA restriction-modification system, and Single-stranded RNA binding: AIL69249.1, AIL69250.1, AIL69251.1, AIL69252.1, AIL69253.1, AIL72061.1, AIL72062.1, AIL72063.1, AIL72064.1, AIL72065.1, AIL72066.1, AIL72067.1, AIL72068.1, AIL72565.1, AIL72566.1, AIL72567.1, AIL72568.1, AIL72569.1
Mixed, incl. DNA restriction-modification system, and N-6 DNA Methylase: AIL72061.1, AIL72062.1, AIL72063.1, AIL72064.1, AIL72065.1, AIL72066.1, AIL72067.1, AIL72068.1, AIL72565.1, AIL72566.1, AIL72567.1, AIL72568.1, AIL72569.1
Mixed, incl. N-6 DNA Methylase, and Helicase conserved C-terminal domain: AIL72062.1, AIL72063.1, AIL72064.1, AIL72065.1, AIL72067.1
Mixed, incl. Restriction endodeoxyribonuclease activity, and 37-kD nucleoid-associated bacterial protein: AIL72565.1, AIL72566.1, AIL72567.1, AIL72568.1, AIL72569.1
Mixed, incl. Transposase DDE domain, and Nucleoid-associated protein NdpA: AIL69249.1, AIL69250.1, AIL69251.1, AIL69252.1, AIL69253.1
Mixed, incl. Type III restriction enzyme, res subunit, and Site-specific DNA-methyltransferase (adenine-specific) activity: AIL69348.1, AIL69349.1, AIL69350.1, AIL69351.1, AIL69352.1, AIL69353.1
Mixed, incl. Protein of unknown function DUF2787, and WYL domain: AIL69572.1, AIL69573.1, AIL69843.1, AIL69844.1, AIL69845.1, AIL69846.1, AIL69847.1, AIL69848.1, AIL69849.1, AIL69850.1, AIL69851.1, AIL69852.1, AIL69853.1
Protein of unknown function DUF2787, and WYL domain: AIL69844.1, AIL69845.1, AIL69846.1, AIL69847.1, AIL69848.1
Mixed, incl. Helicase conserved C-terminal domain, and DNA methylation on adenine: AIL69849.1, AIL69850.1, AIL69851.1, AIL69852.1, AIL69853.1
Mixed, incl. CinA-like, C-terminal, and Bacterial nucleoid: AIL69309.1, slmA, radC, fldB, xerD, AIL69702.1, AIL69703.1, AIL70124.1, AIL70251.1, maf, ftsK, AIL71145.1, recR, AIL71195.1, AIL71595.1, AIL72013.1, AIL72029.1
Mixed, incl. Integrase, catalytic core, and Protein of unknown function (DUF3265): AIL70714.1, AIL70715.1, AIL70716.1, AIL70717.1, AIL70718.1, AIL70719.1
Mixed, incl. CinA-like, C-terminal, and Horizontal gene transfer: AIL69309.1, radC, AIL70124.1, AIL70251.1, maf, AIL71145.1, recR, AIL71195.1, AIL71595.1, AIL72013.1, AIL72029.1
Mixed, incl. DNA polymerase type B, organellar and viral, and DNA restriction-modification system: AIL69755.1, AIL69756.1, AIL69757.1, AIL69758.1, AIL69759.1, AIL69760.1
Mostly uncharacterized, incl. Pilus assembly, and NYN domain: AIL69342.1, AIL69343.1, AIL69344.1, AIL69345.1, AIL69346.1, AIL69347.1, AIL70381.1, AIL70516.1, AIL70517.1, AIL70518.1, AIL70519.1, AIL70711.1, AIL70712.1, AIL72597.1, AIL72598.1, AIL72599.1, AIL72600.1, AIL72601.1, AIL72604.1, AIL72811.1, AIL72812.1, AIL73338.1, AIL73507.1
Mostly uncharacterized, incl. NYN domain, and MgtC family: AIL70381.1, AIL70711.1, AIL70712.1, AIL72597.1, AIL72598.1, AIL72599.1, AIL72600.1, AIL72601.1, AIL72604.1, AIL72811.1, AIL72812.1, AIL73338.1, AIL73507.1
Mixed, incl. Negative regulation of ATP-dependent activity, and Rhodanese Homology Domain: AIL72597.1, AIL72598.1, AIL72599.1, AIL72600.1, AIL72601.1
Horizontal gene transfer, and Subunit ChlI of Mg-chelatase: AIL69309.1, AIL70124.1, AIL71145.1, AIL72013.1, AIL72029.1
Mixed, incl. Carbohydrate-binding-like fold, and Helix-turn-helix domain: AIL69342.1, AIL69343.1, AIL69344.1, AIL69345.1, AIL69346.1, AIL69347.1, AIL70516.1, AIL70517.1, AIL70518.1, AIL70519.1
Mixed, incl. Helix-turn-helix domain, and Prophage CP4-57 regulatory protein (AlpA): AIL69342.1, AIL69343.1, AIL69344.1, AIL69345.1, AIL69346.1
Mixed, incl. Response to hypochlorite, and His-Me finger superfamily: AIL69913.1, AIL72497.1, AIL72579.1, AIL72580.1, AIL73127.1, AIL73128.1, AIL73129.1
Mixed, incl. Transcription antitermination factor activity, RNA binding: AIL73042.1, AIL73050.1, AIL73051.1, AIL73052.1, AIL73053.1
Mostly uncharacterized, incl. Carotenoid metabolic process, and Type III restriction enzyme, res subunit: AIL69232.1, AIL69233.1, AIL69234.1, AIL69235.1, AIL69236.1, AIL69237.1, AIL69238.1, AIL69239.1, AIL70784.1, AIL70785.1, AIL72370.1, AIL72371.1, AIL72372.1, AIL72548.1, AIL72549.1, AIL72550.1, AIL72551.1, AIL72552.1, AIL72553.1, AIL72554.1, AIL72555.1
Mostly uncharacterized, incl. Type III restriction enzyme, res subunit, and Helicase/UvrB, N-terminal: AIL69232.1, AIL69233.1, AIL69234.1, AIL69235.1, AIL69236.1, AIL69237.1, AIL69238.1, AIL69239.1, AIL72548.1, AIL72549.1, AIL72550.1, AIL72551.1, AIL72552.1, AIL72553.1, AIL72554.1, AIL72555.1
Mixed, incl. Type III restriction enzyme, res subunit, and Helix-turn-helix XRE-family like proteins: AIL72548.1, AIL72549.1, AIL72550.1, AIL72551.1, AIL72552.1, AIL72553.1
Mixed, incl. Helicase/UvrB, N-terminal, and Cro/C1-type helix-turn-helix domain: AIL69232.1, AIL69233.1, AIL69234.1, AIL69235.1, AIL69236.1, AIL69237.1
Mixed, incl. Carotenoid metabolic process: AIL70784.1, AIL70785.1, AIL72370.1, AIL72371.1, AIL72372.1
Mixed, incl. Toxin-antitoxin complex, and Positive regulation of secretion: AIL69199.1, AIL69200.1, AIL69590.1, AIL69591.1, AIL69592.1, AIL70184.1, AIL70185.1, AIL70721.1, AIL70722.1, AIL70723.1, AIL70724.1, AIL70725.1, AIL70726.1, AIL70753.1, AIL70754.1, AIL70755.1, AIL70756.1, AIL70775.1, AIL70776.1, AIL70971.1, AIL70972.1, AIL70973.1, AIL72858.1, AIL72859.1, AIL72860.1
Mixed, incl. Toxin-antitoxin complex, and Antitoxin Phd_YefM, type II toxin-antitoxin system: AIL69590.1, AIL69591.1, AIL69592.1, AIL70721.1, AIL70722.1, AIL70723.1, AIL70724.1, AIL70725.1, AIL70726.1, AIL70753.1, AIL70754.1, AIL70755.1, AIL70756.1, AIL70775.1, AIL70776.1, AIL70971.1, AIL70972.1, AIL70973.1
Toxin-antitoxin complex, and Integrase, catalytic core: AIL70721.1, AIL70722.1, AIL70723.1, AIL70724.1, AIL70725.1, AIL70726.1, AIL70775.1, AIL70776.1
